Purine metabolism - Abyssalbus ytuae
KEGG pathway fbm00230
Organism: Abyssalbus ytuae (Prokaryotes > Bacteria > Bacteroidota > Abyssalbus)
The steps and any description are KEGG's general ones. This genome's genes are matched to them by orthology.
Class: Metabolism > Nucleotide metabolism

[De novo purine biosynthesis, PRPP + glutamine => IMP (module M00048, complete in this genome)]
1. 5-Phospho-alpha-D-ribose 1-diphosphate + L-Glutamine => 5-Phosphoribosylamine. 5-Phosphoribosylamine + Diphosphate + L-Glutamate <=> L-Glutamine + 5-Phospho-alpha-D-ribose 1-diphosphate + H2O (R01072, EC 2.4.2.14). Catalysed by amidophosphoribosyltransferase: MQE35_08125.
2. 5-Phosphoribosylamine => 5'-Phosphoribosylglycinamide. ATP + 5-Phosphoribosylamine + Glycine <=> ADP + Orthophosphate + 5'-Phosphoribosylglycinamide (R04144, EC 6.3.4.13). Catalysed by phosphoribosylamine---glycine ligase: purD (MQE35_09065), MQE35_14870.
3. 5'-Phosphoribosylglycinamide => 5'-Phosphoribosyl-N-formylglycinamide. 10-Formyltetrahydrofolate + 5'-Phosphoribosylglycinamide <=> Tetrahydrofolate + 5'-Phosphoribosyl-N-formylglycinamide (R04325, EC 2.1.2.2). Catalysed by phosphoribosylglycinamide formyltransferase 1: purN (MQE35_08110).
4. 5'-Phosphoribosyl-N-formylglycinamide => 2-(Formamido)-N1-(5'-phosphoribosyl)acetamidine. ATP + 5'-Phosphoribosyl-N-formylglycinamide + L-Glutamine + H2O <=> ADP + Orthophosphate + 2-(Formamido)-N1-(5'-phosphoribosyl)acetamidine + L-Glutamate (R04463, EC 6.3.5.3). Catalysed by phosphoribosylformylglycinamidine synthase: purL (MQE35_00615).
5. 2-(Formamido)-N1-(5'-phosphoribosyl)acetamidine => Aminoimidazole ribotide. ATP + 2-(Formamido)-N1-(5'-phosphoribosyl)acetamidine <=> ADP + Orthophosphate + Aminoimidazole ribotide (R04208, EC 6.3.3.1). Catalysed by phosphoribosylformylglycinamidine cyclo-ligase: MQE35_13540.
6. Aminoimidazole ribotide => 5-Carboxyamino-1-(5-phospho-D-ribosyl)imidazole. ATP + Aminoimidazole ribotide + HCO3- <=> ADP + Orthophosphate + 5-Carboxyamino-1-(5-phospho-D-ribosyl)imidazole (R07404, EC 6.3.4.18). Catalysed by 5-(carboxyamino)imidazole ribonucleotide synthase: MQE35_11445.
7. 5-Carboxyamino-1-(5-phospho-D-ribosyl)imidazole <=> 1-(5-Phospho-D-ribosyl)-5-amino-4-imidazolecarboxylate (R07405, EC 5.4.99.18). Catalysed by 5-(carboxyamino)imidazole ribonucleotide mutase: purE (MQE35_11430).
8. 1-(5-Phospho-D-ribosyl)-5-amino-4-imidazolecarboxylate <=> 1-(5'-Phosphoribosyl)-5-amino-4-(N-succinocarboxamide)-imidazole. ATP + 1-(5-Phospho-D-ribosyl)-5-amino-4-imidazolecarboxylate + L-Aspartate <=> ADP + Orthophosphate + 1-(5'-Phosphoribosyl)-5-amino-4-(N-succinocarboxamide)-imidazole (R04591, EC 6.3.2.6). Catalysed by phosphoribosylaminoimidazole-succinocarboxamide synthase: MQE35_00865.
9. 1-(5'-Phosphoribosyl)-5-amino-4-(N-succinocarboxamide)-imidazole <=> 1-(5'-Phosphoribosyl)-5-amino-4-imidazolecarboxamide. 1-(5'-Phosphoribosyl)-5-amino-4-(N-succinocarboxamide)-imidazole <=> Fumarate + 1-(5'-Phosphoribosyl)-5-amino-4-imidazolecarboxamide (R04559, EC 4.3.2.2). Catalysed by adenylosuccinate lyase: purB (MQE35_15650).
10. 1-(5'-Phosphoribosyl)-5-amino-4-imidazolecarboxamide => 1-(5'-Phosphoribosyl)-5-formamido-4-imidazolecarboxamide. 10-Formyltetrahydrofolate + 1-(5'-Phosphoribosyl)-5-amino-4-imidazolecarboxamide <=> Tetrahydrofolate + 1-(5'-Phosphoribosyl)-5-formamido-4-imidazolecarboxamide (R04560, EC 2.1.2.3). Catalysed by phosphoribosylaminoimidazolecarboxamide formyltransferase / IMP cyclohydrolase: purH (MQE35_05305).
11. 1-(5'-Phosphoribosyl)-5-formamido-4-imidazolecarboxamide <=> IMP. IMP + H2O <=> 1-(5'-Phosphoribosyl)-5-formamido-4-imidazolecarboxamide (R01127, EC 3.5.4.10). Catalysed by phosphoribosylaminoimidazolecarboxamide formyltransferase / IMP cyclohydrolase: purH.

[Guanine ribonucleotide biosynthesis, IMP => GDP,GTP (module M00050, complete in this genome)]
1. IMP => Xanthosine 5'-phosphate. IMP + NAD+ + H2O <=> Xanthosine 5'-phosphate + NADH + H+ (R01130, EC 1.1.1.205). Catalysed by IMP dehydrogenase: guaB (MQE35_01525).
2. Xanthosine 5'-phosphate => GMP. ATP + Xanthosine 5'-phosphate + Ammonia <=> AMP + Diphosphate + GMP (R01230, EC 6.3.5.2). Catalysed by GMP synthase (glutamine-hydrolysing): guaA (MQE35_01500). Alternatively: ATP + Xanthosine 5'-phosphate + L-Glutamine + H2O <=> AMP + Diphosphate + GMP + L-Glutamate (R01231, EC 6.3.5.2). Catalysed by GMP synthase (glutamine-hydrolysing): guaA.
3. GMP <=> GDP. ATP + GMP <=> ADP + GDP (R00332, EC 2.7.4.8). Catalysed by guanylate kinase: gmk (MQE35_07790).
4. GDP <=> GTP. ATP + GDP <=> ADP + GTP (R00330, EC 2.7.4.6). Catalysed by nucleoside-diphosphate kinase: MQE35_02390.

[Adenine ribonucleotide biosynthesis, IMP => ADP,ATP (module M00049, complete in this genome)]
1. IMP => N6-(1,2-Dicarboxyethyl)-AMP. GTP + IMP + L-Aspartate <=> GDP + Orthophosphate + N6-(1,2-Dicarboxyethyl)-AMP (R01135, EC 6.3.4.4). Catalysed by adenylosuccinate synthase: MQE35_02500.
2. N6-(1,2-Dicarboxyethyl)-AMP => AMP. N6-(1,2-Dicarboxyethyl)-AMP <=> Fumarate + AMP (R01083, EC 4.3.2.2). Catalysed by adenylosuccinate lyase: purB.
3. AMP <=> ADP. ATP + AMP <=> 2 ADP (R00127, EC 2.7.4.3). Catalysed by adenylate kinase: MQE35_11450.
4. ADP <=> ATP. ATP + NDP <=> ADP + Nucleoside triphosphate (R00331, EC 2.7.4.6). Catalysed by nucleoside-diphosphate kinase: MQE35_02390.

[Deoxyribonucleotide biosynthesis, ADP/GDP/CDP/UDP => dATP/dGTP/dCTP/dUTP (module M00053, complete in this genome)]
1. ADP => dADP. dADP + Thioredoxin disulfide + H2O <=> Thioredoxin + ADP (R02017, EC 1.17.4.1). Catalysed by ribonucleoside-diphosphate reductase alpha chain: MQE35_09595, MQE35_12965, MQE35_13580; ribonucleoside-diphosphate reductase beta chain: MQE35_09600, MQE35_12960.
2. dADP <=> dATP. ATP + dADP <=> ADP + dATP (R01137, EC 2.7.4.6). Catalysed by nucleoside-diphosphate kinase: MQE35_02390.
3. New starting compound: GDP => dGDP. dGDP + Thioredoxin disulfide + H2O <=> GDP + Thioredoxin (R02019, EC 1.17.4.1). Catalysed by ribonucleoside-diphosphate reductase alpha chain: MQE35_09595, MQE35_12965, MQE35_13580; ribonucleoside-diphosphate reductase beta chain: MQE35_09600, MQE35_12960.
4. dGDP <=> dGTP. ATP + dGDP <=> ADP + dGTP (R01857, EC 2.7.4.6). Catalysed by nucleoside-diphosphate kinase: MQE35_02390.
5. New starting compound: CDP => dCDP. dCDP + Thioredoxin disulfide + H2O <=> Thioredoxin + CDP (R02024, EC 1.17.4.1). Catalysed by ribonucleoside-diphosphate reductase alpha chain: MQE35_09595, MQE35_12965, MQE35_13580; ribonucleoside-diphosphate reductase beta chain: MQE35_09600, MQE35_12960.
6. dCDP => dCTP. ATP + dCDP <=> ADP + dCTP (R02326, EC 2.7.4.6). Catalysed by nucleoside-diphosphate kinase: MQE35_02390.
7. New starting compound: UDP => dUDP. dUDP + Thioredoxin disulfide + H2O <=> Thioredoxin + UDP (R02018, EC 1.17.4.1). Catalysed by ribonucleoside-diphosphate reductase alpha chain: MQE35_09595, MQE35_12965, MQE35_13580; ribonucleoside-diphosphate reductase beta chain: MQE35_09600, MQE35_12960.
8. dUDP => dUTP. ATP + dUDP <=> ADP + dUTP (R02331, EC 2.7.4.6). Catalysed by nucleoside-diphosphate kinase: MQE35_02390.

[Guanine ribonucleotide degradation, GMP => Urate (module M00959, partly present)]
1. GMP => Guanosine. GMP + H2O <=> Guanosine + Orthophosphate (R01227, EC 3.1.3.5). Catalysed by 5'-nucleotidase: MQE35_18325; 5'-nucleotidase: MQE35_05515; 5'/3'-nucleotidase: surE (MQE35_05345).
2. Guanosine <=> Guanine. Guanosine + Orthophosphate <=> Guanine + alpha-D-Ribose 1-phosphate (R02147, EC 2.4.2.1). Catalysed by purine-nucleoside phosphorylase: MQE35_05545; purine-nucleoside phosphorylase: deoD (MQE35_18110).
3. Guanine => Xanthine. Reaction R01676. No gene is listed for this step.
4. Xanthine => Urate. Reaction R02103 or R02107. No gene is listed for this step.

[Further reactions]
* IMP => Inosine. IMP + H2O <=> Inosine + Orthophosphate (R01126, EC 3.1.3.5). Catalysed by 5'-nucleotidase: MQE35_18325; 5'-nucleotidase: MQE35_05515; 5'/3'-nucleotidase: surE.
* AMP => Adenosine. AMP + H2O <=> Adenosine + Orthophosphate (R00183, EC 3.1.3.5). Catalysed by 5'-nucleotidase: MQE35_18325; 5'-nucleotidase: MQE35_05515; 5'/3'-nucleotidase: surE.
* Inosine <=> Hypoxanthine. Inosine + Orthophosphate <=> Hypoxanthine + alpha-D-Ribose 1-phosphate (R01863, EC 2.4.2.1). Catalysed by purine-nucleoside phosphorylase: MQE35_05545; purine-nucleoside phosphorylase: deoD.
* D-Ribose 5-phosphate => 5-Phospho-alpha-D-ribose 1-diphosphate. ATP + D-Ribose 5-phosphate <=> AMP + 5-Phospho-alpha-D-ribose 1-diphosphate (R01049, EC 2.7.6.1). Catalysed by ribose-phosphate pyrophosphokinase: MQE35_10465.
* 1-(5'-Phosphoribosyl)-5-amino-4-imidazolecarboxamide <=> 5-Amino-4-imidazolecarboxyamide. 1-(5'-Phosphoribosyl)-5-amino-4-imidazolecarboxamide + Diphosphate <=> 5-Amino-4-imidazolecarboxyamide + 5-Phospho-alpha-D-ribose 1-diphosphate (R04378, EC 2.4.2.7). Catalysed by adenine phosphoribosyltransferase: MQE35_13495.
* Adenine <=> Deoxyadenosine. Deoxyadenosine + Orthophosphate <=> Adenine + 2-Deoxy-D-ribose 1-phosphate (R02557, EC 2.4.2.1). Catalysed by purine-nucleoside phosphorylase: MQE35_05545; purine-nucleoside phosphorylase: deoD.
* Deoxyadenosine => dAMP. ATP + Deoxyadenosine <=> ADP + dAMP (R02089, EC 2.7.1.76). Catalysed by deoxyadenosine/deoxycytidine kinase: MQE35_06045.
* dAMP <=> dADP. ATP + dAMP <=> ADP + dADP (R01547, EC 2.7.4.3). Catalysed by adenylate kinase: MQE35_11450.
* dAMP <=> Deoxyadenosine. dAMP + H2O <=> Deoxyadenosine + Orthophosphate (R02088, EC 3.1.3.5). Catalysed by 5'-nucleotidase: MQE35_18325; 5'-nucleotidase: MQE35_05515; 5'/3'-nucleotidase: surE.
* Deoxyinosine <=> Hypoxanthine. Deoxyinosine + Orthophosphate <=> Hypoxanthine + 2-Deoxy-D-ribose 1-phosphate (R02748, EC 2.4.2.1). Catalysed by purine-nucleoside phosphorylase: MQE35_05545; purine-nucleoside phosphorylase: deoD.
* AMP <=> Adenine. AMP + Diphosphate <=> Adenine + 5-Phospho-alpha-D-ribose 1-diphosphate (R00190, EC 2.4.2.7). Catalysed by adenine phosphoribosyltransferase: MQE35_13495.
* Adenosine <=> Adenine. Adenosine + Orthophosphate <=> Adenine + alpha-D-Ribose 1-phosphate (R01561, EC 2.4.2.1). Catalysed by purine-nucleoside phosphorylase: MQE35_05545; purine-nucleoside phosphorylase: deoD.
* Xanthosine 5'-phosphate => Xanthosine. Xanthosine 5'-phosphate + H2O <=> Xanthosine + Orthophosphate (R02719, EC 3.1.3.5). Catalysed by 5'-nucleotidase: MQE35_18325; 5'-nucleotidase: MQE35_05515; 5'/3'-nucleotidase: surE.
* Xanthosine <=> Xanthine. Xanthosine + Orthophosphate <=> Xanthine + alpha-D-Ribose 1-phosphate (R02297, EC 2.4.2.1). Catalysed by purine-nucleoside phosphorylase: MQE35_05545; purine-nucleoside phosphorylase: deoD.
* ATP => dATP. ATP + Formate <=> dATP + CO2 + H2O (R11634, EC 1.1.98.6). Catalysed by ribonucleoside-triphosphate reductase (formate): nrdD (MQE35_05275).
* GMP => IMP. IMP + Ammonia + NADP+ <=> GMP + NADPH + H+ (R01134, EC 1.7.1.7). Catalysed by GMP reductase: guaC (MQE35_16985).
* dGTP => dGMP. dGTP + H2O <=> dGMP + Diphosphate (R01855, EC 3.6.1.-). Catalysed by XTP/dITP diphosphohydrolase: MQE35_15685.
* dGMP <=> Deoxyguanosine. dGMP + H2O <=> Deoxyguanosine + Orthophosphate (R01968, EC 3.1.3.5). Catalysed by 5'-nucleotidase: MQE35_18325; 5'-nucleotidase: MQE35_05515; 5'/3'-nucleotidase: surE.
* dGMP <=> dGDP. ATP + dGMP <=> ADP + dGDP (R02090, EC 2.7.4.8). Catalysed by guanylate kinase: gmk.
* N6-Succino-2-amino-2'-deoxyadenylate => dZMP. N6-Succino-2-amino-2'-deoxyadenylate <=> dZMP + Fumarate (R12851, EC 4.3.2.2). Catalysed by adenylosuccinate lyase: purB.
* dZMP => dZDP. dZMP + ATP <=> dZDP + ADP (R12852, EC 2.7.4.8). Catalysed by guanylate kinase: gmk.
* dZDP => dZTP. dZDP + ATP <=> dZTP + ADP (R12853, EC 2.7.4.6). Catalysed by nucleoside-diphosphate kinase: MQE35_02390.
* Deoxyguanosine <=> Guanine. Deoxyguanosine + Orthophosphate <=> Guanine + 2-Deoxy-D-ribose 1-phosphate (R01969, EC 2.4.2.1). Catalysed by purine-nucleoside phosphorylase: MQE35_05545; purine-nucleoside phosphorylase: deoD.
* dGTP => Deoxyguanosine. dGTP + H2O <=> Deoxyguanosine + Triphosphate (R01856, EC 3.1.5.1). Catalysed by dGTPase: dgt (MQE35_09590).
* GTP => Guanosine 3'-diphosphate 5'-triphosphate. ATP + GTP <=> AMP + Guanosine 3'-diphosphate 5'-triphosphate (R00429, EC 2.7.6.5). Catalysed by GTP diphosphokinase / guanosine-3',5'-bis(diphosphate) 3'-diphosphatase: MQE35_02490.
* Guanosine 3'-diphosphate 5'-triphosphate <=> Guanosine 3',5'-bis(diphosphate). Guanosine 3'-diphosphate 5'-triphosphate + H2O <=> Guanosine 3',5'-bis(diphosphate) + Orthophosphate (R03409, EC 3.6.1.11, 3.6.1.40). Catalysed by exopolyphosphatase / guanosine-5'-triphosphate,3'-diphosphate pyrophosphatase: MQE35_16015.
* Guanosine 3',5'-bis(diphosphate) <=> GDP. Guanosine 3',5'-bis(diphosphate) + H2O <=> GDP + Diphosphate (R00336, EC 3.1.7.2). Catalysed by GTP diphosphokinase / guanosine-3',5'-bis(diphosphate) 3'-diphosphatase: MQE35_02490.
* GTP => dGTP. GTP + Formate <=> dGTP + CO2 + H2O (R11633, EC 1.1.98.6). Catalysed by ribonucleoside-triphosphate reductase (formate): nrdD.
* IDP <=> ITP. ATP + IDP <=> ADP + ITP (R00722, EC 2.7.4.6). Catalysed by nucleoside-diphosphate kinase: MQE35_02390.
* ITP => IMP. ITP + H2O <=> IMP + Diphosphate (R00720, EC 3.6.1.66). Catalysed by XTP/dITP diphosphohydrolase: MQE35_15685.
* alpha-D-Ribose 1-phosphate <=> D-Ribose 5-phosphate (R01057, EC 5.4.2.2). Catalysed by phosphoglucomutase: MQE35_16580.
* XTP => Xanthosine 5'-phosphate. XTP + H2O <=> Xanthosine 5'-phosphate + Diphosphate (R02720, EC 3.6.1.66). Catalysed by XTP/dITP diphosphohydrolase: MQE35_15685.
* dIDP <=> dITP. ATP + dIDP <=> ADP + dITP (R03530, EC 2.7.4.6). Catalysed by nucleoside-diphosphate kinase: MQE35_02390.
* dITP => 2'-Deoxyinosine 5'-phosphate. dITP + H2O <=> 2'-Deoxyinosine 5'-phosphate + Diphosphate (R03531, EC 3.6.1.66). Catalysed by XTP/dITP diphosphohydrolase: MQE35_15685.
* 3'-AMP => Adenosine. 3'-AMP + H2O <=> Adenosine + Orthophosphate (R01562, EC 3.1.3.6). Catalysed by 5'/3'-nucleotidase: surE.
* Guanosine 3'-phosphate => Guanosine. Guanosine 3'-phosphate + H2O <=> Guanosine + Orthophosphate (R02148, EC 3.1.3.6). Catalysed by 5'/3'-nucleotidase: surE.
* Sulfate => Adenylyl sulfate. ATP + Sulfate <=> Diphosphate + Adenylyl sulfate (R00529, EC 2.7.7.4). Catalysed by sulfate adenylyltransferase subunit 1: cysN (MQE35_08925); sulfate adenylyltransferase subunit 2: cysD (MQE35_08915).
* Adenylyl sulfate => 3'-Phosphoadenylyl sulfate. ATP + Adenylyl sulfate <=> ADP + 3'-Phosphoadenylyl sulfate (R00509, EC 2.7.1.25). Catalysed by adenylylsulfate kinase: cysC (MQE35_08910), cysC (MQE35_09840).

[Other genes on the map]
* MQE35_08060: CYTH domain-containing protein

[Modules complete in this genome]
* De novo purine biosynthesis, PRPP + glutamine => IMP (M00048)
* Adenine ribonucleotide biosynthesis, IMP => ADP,ATP (M00049)
* Guanine ribonucleotide biosynthesis, IMP => GDP,GTP (M00050)
* Deoxyribonucleotide biosynthesis, ADP/GDP/CDP/UDP => dATP/dGTP/dCTP/dUTP (M00053)
* PRPP biosynthesis, ribose-5P => PRPP (M00005)
